L-proline degradation into L-glutamate in Zhouia amylolytica AD3

Class: Amino-acid degradation. Proteins placed by automatic annotation (unreviewed entries).

Sub-pathway: L-glutamate from L-proline
Step 2 of 2: L-glutamate gamma-semialdehyde dehydrogenase (EC 1.2.1.88). Genes: P278_20230 (W2UL38)
  L-glutamate 5-semialdehyde + NAD(+) + H2O = L-glutamate + NADH + 2 H(+) [RHEA:30235]
